RNA degradation - Podospora bellae-mahoneyi
KEGG pathway pbel03018
Organism: Podospora bellae-mahoneyi (Eukaryotes > Fungi > Ascomycetes > Sordariomycetes)
The steps and any description are KEGG's general ones. This genome's genes are matched to them by orthology.
Only part of this genome's gene assignments is listed here.
Class: Genetic Information Processing > Folding, sorting and degradation

Interactions and regulation (reference wiring, genes placed by orthology)
PAN2 binds PAN3.
PAB1 activates PAN3 by binding.
PAB1 activates POP2.

Genes
PFK1 (QC761_114910): 6-phosphofructokinase, alpha subunit [K00850; EC 2.7.1.11]
ENO1 (QC761_110540): phosphopyruvate hydratase [K01689; EC 4.2.1.11]
QC761_409830: hypothetical protein [K03514; EC 2.7.7.19]
RRP45 (QC761_701650): exosome complex component RRP45 [K03678]
rrp4 (QC761_402660): exosome complex component RRP4 [K03679]
SSC1 (QC761_0092340): molecular chaperone DnaK [K04043]
HSP60 (QC761_605750): chaperonin [K04077; EC 5.6.1.7]
CSL4 (QC761_211000): exosome complex component CSL4 [K07573]
NOT4_2 (QC761_407170): General negative regulator of transcription subunit 4 [K10643; EC 2.3.2.27]
SKI6 (QC761_105280): exosome complex component RRP41 [K11600]
PAN2 (QC761_409120): poly(A)-specific ribonuclease [K12571; EC 3.1.13.4]
PAN3 (QC761_120840): PAB-dependent poly(A)-specific ribonuclease subunit 3 [K12572]
NOT5 (QC761_403020): CCR4-NOT transcription complex subunit 3 [K12580]
POP2 (QC761_707660): CCR4-NOT transcription complex subunit 7/8 [K12581]
QC761_0027210: uncharacterized protein [K12584; EC 3.6.1.59]
DIS3 (QC761_112040): exosome complex exonuclease DIS3/RRP44 [K12585; EC 3.1.13.-]
QC761_114560: uncharacterized protein [K12586]
MTR3 (QC761_602090): exosome complex component MTR3 [K12587]
RRP42 (QC761_308610): exosome complex component RRP42 [K12589]
RRP46 (QC761_102210): exosome complex component RRP46 [K12590]
RRP6 (QC761_509180): exosome complex exonuclease RRP6 [K12591; EC 3.1.13.-]
MTR4 (QC761_305840): ATP-dependent RNA helicase mtr4 [K12598; EC 5.6.2.6]
SKI2 (QC761_122010): Antiviral helicase ski2 [K12599; EC 5.6.2.6]
SKI3 (QC761_508830): superkiller protein 3 [K12600]
rec14 (QC761_305740): superkiller protein 8 [K12601]
CCR4 (QC761_204080): Glucose-repressible alcohol dehydrogenase transcriptional effector [K12603; EC 3.1.13.4]
CDC39 (QC761_408360): CCR4-NOT transcription complex subunit 1 [K12604]
CDC36 (QC761_603530): CCR4-NOT transcription complex subunit 2 [K12605]
rcd1 (QC761_406940): CCR4-NOT transcription complex subunit 9 [K12606]
DCP2 (QC761_711110): mRNA-decapping enzyme subunit 2 [K12613; EC 3.6.1.62]
DHH1 (QC761_511400): DExD/H-box ATP-dependent RNA helicase dhh1 [K12614; EC 5.6.2.7]
EDC3 (QC761_706510): enhancer of mRNA-decapping protein 3 [K12615]
PAT1 (QC761_608390): DNA topoisomerase 2-associated protein PAT1 [K12617]
exo2 (QC761_211400): exonuclease II Exo2 [K12618; EC 3.1.13.-]
RAT1 (QC761_605250): 5'-3' exoribonuclease 2 [K12619; EC 3.1.13.-]
LSM2 (QC761_117870): U6 snRNA-associated Sm-like protein LSm2 [K12621]
LSM3 (QC761_701530): U6 snRNA-associated Sm-like protein LSm3 [K12622]
LSM5 (QC761_205828): U6 snRNA-associated Sm-like protein LSm5 [K12624]
LSM6 (QC761_113980): U6 snRNA-associated Sm-like protein LSm6 [K12625]
lsm7 (QC761_120830): U6 snRNA-associated Sm-like protein LSm7 [K12626]
QC761_111950: uncharacterized protein [K12627]
PAB1 (QC761_409240): polyadenylate-binding protein [K13126]
